Organism: Changchengzhania lutea SM1355, genome GCF_006974145.1 (Bacteroidota); 6 of 9 orthologous groups of one pathway present.

- SecA, Preprotein translocase subunit SecA (COG0653): FAF07_RS13285 (WP_142785559.1, 1118 aa)
- SecE, Preprotein translocase subunit SecE (COG0690): FAF07_RS02940 (WP_142783706.1, 65 aa)
- SecY, Preprotein translocase subunit SecY (COG0201): FAF07_RS03920 (WP_142783883.1, 448 aa)
- Srp, Signal recognition particle GTPase Srp/Ffh (COG0541): FAF07_RS12720 (WP_142785458.1, 442 aa)
- FtsY, Signal recognition particle GTPase FtsY (COG0552): FAF07_RS02710 (WP_142783663.1, 317 aa)
- YidC, Membrane protein insertase Oxa1/YidC/SpoIIIJ (COG0706): FAF07_RS02655 (WP_142783652.1, 631 aa)
Not found in this genome: SecB (COG1952), SecG (COG1314), Oxa1 (COG1422)

Pathway or system: Sec pathway.
